Pathway: Arginine biosynthesis - Candidatus Planktophila dulcis
KEGG pathway plak00220
Organism: Candidatus Planktophila dulcis (Prokaryotes > Bacteria > Actinomycetota > Planktophila)
The steps and any description are KEGG's general ones. This genome's genes are matched to them by orthology.
Class: Metabolism > Amino acid metabolism

Ornithine biosynthesis, glutamate => ornithine (module M00028, complete in this genome):
Step 1: L-Glutamate => N-Acetyl-L-glutamate. Acetyl-CoA + L-Glutamate <=> CoA + N-Acetyl-L-glutamate (R00259, EC 2.3.1.1). Catalysed by amino-acid N-acetyltransferase: A1s21155_06140; glutamate N-acetyltransferase / amino-acid N-acetyltransferase: A1s21155_03195.
Step 2: N-Acetyl-L-glutamate => N-Acetyl-L-glutamate 5-phosphate. ATP + N-Acetyl-L-glutamate <=> ADP + N-Acetyl-L-glutamate 5-phosphate (R02649, EC 2.7.2.8). Catalysed by acetylglutamate kinase: A1s21155_03200.
Step 3: N-Acetyl-L-glutamate 5-phosphate => N-Acetyl-L-glutamate 5-semialdehyde. N-Acetyl-L-glutamate 5-semialdehyde + Orthophosphate + NADP+ <=> N-Acetyl-L-glutamate 5-phosphate + NADPH + H+ (R03443, EC 1.2.1.38). Catalysed by N-acetyl-gamma-glutamyl-phosphate reductase: A1s21155_03190.
Step 4: N-Acetyl-L-glutamate 5-semialdehyde => N-Acetylornithine. N-Acetylornithine + 2-Oxoglutarate <=> N-Acetyl-L-glutamate 5-semialdehyde + L-Glutamate (R02283, EC 2.6.1.11). Catalysed by acetylornithine/N-succinyldiaminopimelate aminotransferase: A1s21155_03205.
Step 5: N-Acetylornithine <=> L-Ornithine. N-Acetylornithine + L-Glutamate <=> L-Ornithine + N-Acetyl-L-glutamate (R02282, EC 2.3.1.35). Catalysed by glutamate N-acetyltransferase / amino-acid N-acetyltransferase: A1s21155_03195.

Arginine biosynthesis, ornithine => arginine (module M00844, complete in this genome):
Step 1: Carbamoyl phosphate + L-Ornithine => L-Citrulline. Carbamoyl phosphate + L-Ornithine <=> Orthophosphate + L-Citrulline (R01398, EC 2.1.3.3). Catalysed by ornithine carbamoyltransferase: A1s21155_01035.
Step 2: L-Citrulline + L-Aspartate => N-(L-Arginino)succinate. ATP + L-Citrulline + L-Aspartate <=> AMP + Diphosphate + N-(L-Arginino)succinate (R01954, EC 6.3.4.5). Catalysed by argininosuccinate synthase: A1s21155_04920.
Step 3: N-(L-Arginino)succinate => L-Arginine + Fumarate. N-(L-Arginino)succinate <=> Fumarate + L-Arginine (R01086, EC 4.3.2.1). Catalysed by argininosuccinate lyase: A1s21155_03215.

Ornithine-ammonia cycle (module M00978, partly present):
Step 1: Ammonia => L-Glutamine. ATP + L-Glutamate + Ammonia <=> ADP + Orthophosphate + L-Glutamine (R00253, EC 6.3.1.2). Catalysed by glutamine synthetase: A1s21155_01765, A1s21155_04045.
Step 2: L-Glutamine => Carbamoyl phosphate. 2 ATP + L-Glutamine + HCO3- + H2O <=> 2 ADP + Orthophosphate + L-Glutamate + Carbamoyl phosphate (R00575, EC 6.3.5.5). Catalysed by carbamoyl-phosphate synthase large subunit: A1s21155_03570; carbamoyl-phosphate synthase small subunit: A1s21155_03575.
Step 3: Carbamoyl phosphate => L-Citrulline. Reaction R01398 (A1s21155_01035), as in step 1 of module M00844.
Step 4: L-Citrulline => N-(L-Arginino)succinate. Reaction R01954 (A1s21155_04920), as in step 2 of module M00844.
Step 5: N-(L-Arginino)succinate => L-Arginine. Reaction R01086 (A1s21155_03215), as in step 3 of module M00844.
Step 6: L-Arginine => CO2 + Ammonia. Reaction R13308. No gene is listed for this step.

Further reactions:
  L-Glutamine => Ammonia. L-Glutamine + H2O <=> L-Glutamate + Ammonia (R00256, EC 3.5.1.2, 6.3.5.5). Catalysed by carbamoyl-phosphate synthase large subunit: A1s21155_03570; carbamoyl-phosphate synthase small subunit: A1s21155_03575; phosphoribosylformylglycinamidine synthase subunit PurQ / glutaminase: A1s21155_06390.
  2-Oxoglutarate => L-Glutamate. L-Aspartate + 2-Oxoglutarate <=> Oxaloacetate + L-Glutamate (R00355, EC 2.6.1.1). Catalysed by aspartate aminotransferase: A1s21155_05770.

Modules complete in this genome:
  Ornithine biosynthesis, glutamate => ornithine (M00028)
  Arginine biosynthesis, ornithine => arginine (M00844)
